Vitamin B12 metabolism in Dermabacter sp HFH0086
Subsystem of AGORA2 Dermabacter sp HFH0086, a genome-scale metabolic model of Dermabacter sp HFH0086, version 2.01. It holds 9 reactions.

- ATP + Cobinamide + H+ <-> Adenosyl cobinamide + triphosphate(5-) in the cytosol. Cobinamide adenyltransferase (EC 2.5.1.17), no gene assigned. MetaNetX MNXR81868.
- Adenosyl cobinamide + ATP -> Adenosyl cobinamide phosphate + ADP + H+ in the cytosol. Adenosyl cobinamide kinase (EC 2.7.1.156), no gene assigned. MetaNetX MNXR81559.
- Adenosyl cobinamide phosphate + GTP + H+ -> Adenosine-GDP-cobinamide + Diphosphate in the cytosol. Adenosyl cobinamide phosphate guanyltransferase (EC 2.7.1.156), no gene assigned. MetaNetX MNXR356.
- Adenosine-GDP-cobinamide + N1-(alpha-D-ribosyl)-5,6-dimethylbenzimidazole -> Adenosylcobalamin + GMP + H+ in the cytosol. Adenosylcobalamin 5-phosphate synthase (EC 3.1.3.73), no gene assigned. MetaNetX MNXR81563.
- 2 S-Adenosyl-L-methionine + Coproporphyrinogen III -> 2 CO2 + 2 5-Deoxyadenosine + 2 L-methionine + Protoporphyrinogen IX in the cytosol. Oxygen Independent coproporphyrinogen-III oxidase (EC 1.3.99.22), no gene assigned. MetaNetX MNXR1273.
- N1-(5-Phospho-alpha-D-ribosyl)-5,6-dimethylbenzimidazole + H2O -> phosphate + N1-(alpha-D-ribosyl)-5,6-dimethylbenzimidazole in the cytosol. alpha-ribazole 5-phosphate phosphatase (EC 3.1.3.-), no gene assigned. MetaNetX MNXR4671.
- 2 S-Adenosyl-L-methionine + Uroporphyrinogen III -> 2 S-Adenosyl-L-homocysteine + dihydrosirohydrochlorin + H+ in the cytosol. uroporphyrinogen methyltransferase (EC 2.1.1.107), no gene assigned. MetaNetX MNXR5286.
- dihydrosirohydrochlorin + NAD+ -> H+ + NADH + sirohydrochlorin in the cytosol. sirohydrochlorin dehydrogenase (NAD) (EC 1.3.1.76, 2.1.1.107), no gene assigned. MetaNetX MNXR69898.
- Fe2+ + sirohydrochlorin -> 3 H+ + Siroheme in the cytosol. sirohydrochlorin ferrochelatase (EC 2.1.1.107, 1.3.1.76, 4.99.1.4), no gene assigned. MetaNetX MNXR69900.